One subsystem of AGORA2 Kluyvera georgiana ATCC 51603, a genome-scale metabolic model of Kluyvera georgiana ATCC 51603, version 2.01: 5 reactions and 2 genes.
Reactions are grouped by the subsystem they have in other AGORA2 strains.

- Arabinotriose + 2 Water → 3 L-arabinose in the periplasm. arabinotriose arabinosidase, periplasmatic, no gene assigned.
- Water + Melibiose → D-Galactose + D-glucose in the cytoplasm. a-galactosidase (melibiose) (EC 3.2.1.22), encoded by M989_RS15930 or M989_RS22700. MetaNetX MNXR93706.
- Water + Stachyose ⇌ D-Galactose + Raffinose in the cytoplasm. a-galactosidase (stachyose) (EC 3.2.1.22), encoded by M989_RS15930 or M989_RS22700. MetaNetX MNXR35877.
- Water + Raffinose → D-Galactose + Sucrose in the cytoplasm. Raffinose galactohydrolase (EC 3.2.1.22), encoded by M989_RS15930 or M989_RS22700. MetaNetX MNXR32322.
- Water + Sucrose → D-Fructose + D-glucose in the cytoplasm. sucrose hydrolyzing enzyme (EC 3.2.1.26), no gene assigned. MetaNetX MNXR93687.

Subsystem: Plant polysaccharide degradation